Nucleotide excision repair - Apium graveolens (celery)
KEGG pathway agrv03420
Organism: Apium graveolens (celery) (Eukaryotes > Plants > Eudicots > Parsley family)
Genes are placed on KEGG's reference pathway by orthology. The organism may not use every step.
Only part of this genome's gene assignments is listed here.
Class: Genetic Information Processing > Replication and repair

[Genes]
- 141717953: cyclin-dependent kinase 7 [K02202; EC 2.7.11.22, 2.7.11.23]
- 141692252: DNA polymerase epsilon subunit 1 [K02324; EC 2.7.7.7]
- 141670529: DNA polymerase epsilon subunit 2 [K02325; EC 2.7.7.7]
- 141695109: DNA polymerase II subunit B4-like [K02326; EC 2.7.7.7]
- 141671695: DNA polymerase delta subunit 1 [K02327; EC 2.7.7.7]
- 141707759: DNA polymerase delta subunit 2 [K02328]
- 141683010: DNA polymerase I [K02335; EC 2.7.7.7]
- 141709087: DNA-directed RNA polymerase II subunit RPB1 [K03006; EC 2.7.7.6]
- 141707526: DNA-directed RNA polymerases I, II, and III subunit RPABC5 [K03007]
- 141670469: DNA-directed RNA polymerase II subunit RPB11 [K03008]
- 141706576: DNA-directed RNA polymerases I, II, and III subunit RPABC4 [K03009]
- 141705802: DNA-directed RNA polymerase II subunit RPB2-like [K03010; EC 2.7.7.6]
- 141684504: DNA-directed RNA polymerase II subunit RPB3 [K03011]
- 141708467: transcription initiation factor TFIIH subunit 1 [K03141]
- 141692677: transcription initiation factor TFIIH subunit 2 [K03142]
- 141692703: transcription initiation factor TFIIH subunit 4 [K03144]
- 141711738: DNA polymerase delta subunit 3 [K03504]
- 141717277: DNA polymerase delta subunit 4 [K03505]
- 141682569: cyclin H [K06634]
- 141672032: replication protein A 70 kDa DNA-binding subunit A-like [K07466]
- 141679819: replication protein A 70 kDa DNA-binding subunit A [K07466]
- 141667034: DNA damage-binding protein 2 [K10140]
- 141664260: cullin 4 [K10609]
- 141681032: DNA damage-binding protein 1 [K10610]
- 141708063: replication factor C subunit 1 [K10754]
- 141707120: replication factor C subunit 2 [K10755]
- 141671712: xeroderma pigmentosum group C-complementing protein [K10838]
- 141677707: ubiquitin receptor RAD23d-like isoform X1 [K10839]
- 141707649: DNA excision repair protein ERCC-6 [K10841]
- 141684053: DNA excision repair protein ERCC-2 [K10844; EC 5.6.2.3]
- 141718062: DNA excision repair protein ERCC-5 [K10846]
- 141683801: DNA excision repair protein ERCC-4 [K10848; EC 3.1.-.-]
- 141666654: UV-stimulated scaffold protein A [K23720]
